MAP kinase activation

Organism: Saccharomyces cerevisiae
Source: Reactome R-SCE-450294; GO: stress-activated MAPK cascade (GO:0051403)

Inferred computationally, by protein orthology, from the curated human pathway; names of forms and residue numbers follow that pathway's proteins.

PMID: 17637696, 11242034, 11861597, 19196711

Parent pathway: MyD88 cascade initiated on plasma membrane; Toll Like Receptor 3 (TLR3) Cascade; TRAF6 mediated induction of NFkB and MAP kinases upon TLR7/8 or 9 activation; MyD88:MAL(TIRAP) cascade initiated on plasma membrane; TRIF (TICAM1)-mediated TLR4 signaling; Interleukin-17 signaling
Child pathways:
- activated TAK1 mediates p38 MAPK activation
- MAPK targets/ Nuclear events mediated by MAP kinases

Participating genes (sub-pathways included) (17): ACA1, CST6, GCN4, HOG1, MKK1, MKK2, MSG5, PBS2, PPH21, PPH22, RTS1, SDP1, SKO1, SLT2, STE7, TPD3, YPK3